MapMan bin: Protein homeostasis > proteolysis > serine-type peptidase activities > mitochondrion Clp-type protease complex > proteolytic component ClpP2
Species: Vaccinium macrocarpon
Database: MapMan bin assignment (PLAZA 5.0)
Identifier: 19.4.2.8.1
Parent bin: Protein homeostasis > proteolysis > serine-type peptidase activities > mitochondrion Clp-type protease complex

Genes assigned to this bin (2):
- vmacro00218
- vmacro14036
